Prephenate biosynthesis in Olsenella uli DSM 7084

Class: Metabolic intermediate biosynthesis. Proteins placed by automatic annotation (unreviewed entries).

Sub-pathway: prephenate from chorismate
Step 1 of 1: chorismate mutase (EC 5.4.99.5); prephenate dehydratase (EC 4.2.1.51). Genes: Olsu_0846 (E1QZZ5)
  chorismate = prephenate [RHEA:13897]
  prephenate + H(+) = 3-phenylpyruvate + CO2 + H2O [RHEA:21648]
